Organism: Marilutibacter maris. Proteins placed by automatic annotation (unreviewed entries).

Member: lipid IVA 3-deoxy-D-manno-octulosonic acid transferase (EC 2.4.99.12). Genes: C9I47_2793 (A0A2U9TC92)
  lipid IVA (E. coli) + CMP-3-deoxy-beta-D-manno-octulosonate = alpha-Kdo-(2->6)-lipid IVA (E. coli) + CMP + H(+) [RHEA:28066]
Member: 3-deoxy-D-manno-octulosonic acid kinase (EC 2.7.1.166). Genes: kdkA (C9I47_1245, A0A2U9TFC2)
  an alpha-Kdo-(2->6)-lipid IVA + ATP = a 4-O-phospho-alpha-Kdo-(2->6)-lipid IVA + ADP + H(+) [RHEA:74271]

Pathway: LPS core biosynthesis (bacterial outer membrane biogenesis) in Marilutibacter maris.
